Mureine biosynthesis in Bosea vaviloviae Vaf18

Genome GCF_001741865.1 (Alphaproteobacteria); 11 of 11 orthologous groups present.

- MurA, UDP-N-acetylglucosamine enolpyruvyl transferase (COG0766; EC 2.5.1.7): BHK69_RS00460 (WP_069688396.1, 419 aa), BHK69_RS25675 (WP_069692581.1, 429 aa)
  phosphoenolpyruvate + UDP-N-acetyl-alpha-D-glucosamine = UDP-N-acetyl-3-O-(1-carboxyvinyl)-alpha-D-glucosamine + phosphate
- MurB, UDP-N-acetylmuramate dehydrogenase (COG0812; 1.3.1.98): BHK69_RS25200 (WP_069692501.1, 308 aa)
  UDP-N-acetyl-alpha-D-muramate + NADP(+) = UDP-N-acetyl-3-O-(1-carboxyvinyl)-alpha-D-glucosamine + NADPH + H(+)
- MurC, UDP-N-acetylmuramate-alanine ligase (COG0773; EC 6.3.2.8): BHK69_RS25210 (WP_069692502.1, 469 aa)
  UDP-N-acetyl-alpha-D-muramate + L-alanine + ATP = UDP-N-acetyl-alpha-D-muramoyl-L-alanine + ADP + phosphate + H(+)
- MurD, UDP-N-acetylmuramoylalanine-D-glutamate ligase (COG0771; EC 6.3.2.9): BHK69_RS25245 (WP_069692509.1, 476 aa)
  UDP-N-acetyl-alpha-D-muramoyl-L-alanine + D-glutamate + ATP = UDP-N-acetyl-alpha-D-muramoyl-L-alanyl-D-glutamate + ADP + phosphate + H(+)
- MurE, UDP-N-acetylmuramyl tripeptide synthase (COG0769; EC 6.3.2.13): BHK69_RS25260 (WP_069692512.1, 485 aa)
  UDP-N-acetyl-alpha-D-muramoyl-L-alanyl-D-glutamate + meso-2,6-diaminopimelate + ATP = UDP-N-acetyl-alpha-D-muramoyl-L-alanyl-gamma-D-glutamyl-meso-2,6-diaminopimelate + ADP + phosphate + H(+)
- MurF, UDP-N-acetylmuramyl pentapeptide synthase (COG0770; EC 6.3.2.10): BHK69_RS25255 (WP_069692511.1, 474 aa)
  UDP-N-acetyl-alpha-D-muramoyl-L-alanyl-gamma-D-glutamyl-L-lysine + D-alanyl-D-alanine + ATP = UDP-N-acetyl-alpha-D-muramoyl-L-alanyl-gamma-D-glutamyl-L-lysyl-D-alanyl-D-alanine + ADP + phosphate + H(+)
- Rfe, UDP-N-acetylmuramyl pentapeptide phosphotransferase/UDP-N-acetylglucosamine-1-phosphate transferase (COG0472; EC 2.7.8.13): BHK69_RS04950 (WP_244548399.1, 341 aa), BHK69_RS25250 (WP_069692510.1, 360 aa)
  UDP-N-acetyl-alpha-D-muramoyl-L-alanyl-gamma-D-glutamyl-L-lysyl-D-alanyl-D-alanine + di-trans,octa-cis-undecaprenyl phosphate = Mur2Ac(oyl-L-Ala-gamma-D-Glu-L-Lys-D-Ala-D-Ala)-di-trans,octa-cis-undecaprenyl diphosphate + UMP
- MurG, UDP-N-acetylglucosamine:LPS N-acetylglucosamine transferase (COG0707; EC 2.4.1.227): BHK69_RS25215 (WP_069692503.1, 364 aa)
  Mur2Ac(oyl-L-Ala-gamma-D-Glu-L-Lys-D-Ala-D-Ala)-di-trans,octa-cis-undecaprenyl diphosphate + UDP-N-acetyl-alpha-D-glucosamine = beta-D-GlcNAc-(1->4)-Mur2Ac(oyl-L-Ala-gamma-D-Glu-L-Lys-D-Ala-D-Ala)-di-trans,octa-cis-undecaprenyl diphosphate + UDP + H(+)
- MurI, Glutamate racemase (COG0796; EC 5.1.1.3): BHK69_RS24080 (WP_069692310.1, 289 aa)
  L-glutamate = D-glutamate
- DdlA, D-alanine-D-alanine ligase (COG1181; EC 6.3.2.4): BHK69_RS23710 (WP_069692246.1, 375 aa), BHK69_RS25185 (WP_069693948.1, 304 aa)
  2 D-alanine + ATP = D-alanyl-D-alanine + ADP + phosphate + H(+)
- Alr, Alanine racemase (COG0787; EC 5.1.1.1): BHK69_RS20440 (WP_083269579.1, 376 aa)
  L-alanine = D-alanine
